EMBL GEMs Fabibacter misakiensis SK 8: Alternate Carbon Metabolism
Organism: Fabibacter misakiensis SK 8
77 reactions and 54 genes.
The model file names no subsystems; reactions are grouped by the subsystem or pathway that their identifiers have in BiGG, VMH, KEGG or MetaCyc, so a group may be only a fragment of its pathway.

reaction | equation | compartment | EC | gene rule | PMID
3HCINNMH: 3-hydroxycinnamate hydroxylase | 3-hydroxycinnamic acid + H+ + NADH + O2 => 2,3-dihydroxicinnamic acid + H2O + NAD+ | cytosol | 1.14.13.127 | - | -
DHCINDO: 2,3-dihydroxycinnamate 1,2-dioxygenase | 2,3-dihydroxicinnamic acid + O2 => H+ + 2-hydroxy-6-ketononatrienedioate | cytosol | 1.13.11.16 | - | -
HKNTDH: 2-hydroxy-6-ketononotrienedioate hydrolase | H2O + 2-hydroxy-6-ketononatrienedioate => Fumarate + H+ + 2-Oxopent-4-enoate | cytosol | 3.7.1.14 | WP_069834140.1 | -
OP4ENH: 2-oxopent-4-enoate hydratase | H2O + 2-Oxopent-4-enoate => 4-Hydroxy-2-oxopentanoate | cytosol | 4.2.1.80 | - | -
HOPNTAL: 4-hydroxy-2-oxopentanoate aldolase | 4-Hydroxy-2-oxopentanoate => Acetaldehyde + Pyruvate | cytosol | 4.1.3.39 | WP_069837151.1 | -
ALDD2x: Aldehyde dehydrogenase (acetaldehyde, NAD) | Acetaldehyde + H2O + NAD+ => Acetate + 2 H+ + NADH | cytosol | 1.2.1.5 | WP_069834695.1 or WP_069834794.1 or WP_069834806.1 | -
ALDD2y: Aldehyde dehydrogenase (acetaldehyde, NADP) | Acetaldehyde + H2O + NADP+ => Acetate + 2 H+ + NADPH | cytosol | 1.2.1.5 | WP_069834794.1 | -
A5PISO: Arabinose-5-phosphate isomerase | D-Ribulose 5-phosphate <=> D-Arabinose 5-phosphate | cytosol | 5.3.1.13 | WP_069834527.1 | -
ACM6PH: N-acetylmuramate 6-phosphate hydrolase | N-acetylmuramate 6-phosphate + H2O => N-Acetyl-D-glucosamine 6-phosphate + D-Lactate | cytosol | 4.2.1.126 | WP_069834878.1 | -
AGDC: N-acetylglucosamine-6-phosphate deacetylase | N-Acetyl-D-glucosamine 6-phosphate + H2O => Acetate + D-Glucosamine 6-phosphate | cytosol | 3.5.1.25 | WP_069836029.1 | -
ALDD3y: Aldehyde dehydrogenase (propanal, NADP) | H2O + NADP+ + Propanal => 2 H+ + NADPH + Propionate (n-C3:0) | cytosol | - | WP_069834794.1 | -
ACCOAL: Acetate-CoA ligase (ADP-forming) | ATP + CoA + Propionate (n-C3:0) => ADP + Phosphate + Propanoyl-CoA | cytosol | 6.2.1.13 | WP_069834486.1 | -
POR3b: Pyruvate synthase | 2-Oxobutanoate + CoA + Ferredoxin (oxidized form 4:2) <=> CO2 + H+ + Propanoyl-CoA + Ferredoxin (reduced form 4:2) | cytosol | - | - | -
BUTAFDOR: Butyraldehyde:ferredoxin oxidoreductase | Butanal + H2O + Ferredoxin (oxidized form 4:2) <=> Butyrate (n-C4:0) + 3 H+ + Ferredoxin (reduced form 4:2) | cytosol | - | - | -
VOR1b: 4-methyl-2-oxopentaoate dehydrogenase (ferredoxin) | 4-Methyl-2-oxopentanoate + CoA + Ferredoxin (oxidized form 4:2) <=> CO2 + H+ + Isovaleryl-CoA + Ferredoxin (reduced form 4:2) | cytosol | - | - | -
VOR3b: 3-methyl-2-oxopentanoate dehydrogenase (ferredoxin) | (S)-3-Methyl-2-oxopentanoate + CoA + Ferredoxin (oxidized form 4:2) <=> CO2 + H+ + 2-Methylbutanoyl-CoA + Ferredoxin (reduced form 4:2) | cytosol | - | - | -
OCOAT2r: 3-oxoacid CoA-transferase (Succinyl-CoA: 3-methylbutanoate) | Succinyl-CoA + 3-Methylbutanoic acid <=> Succinate + Isovaleryl-CoA | cytosol | - | - | -
ALDD4: Aldehyde dehydrogenase (butanal, NAD) | Butanal + H2O + NAD+ => Butyrate (n-C4:0) + 2 H+ + NADH | cytosol | - | WP_069834794.1 | -
ARABDI: L-fucose isomerase | D Arabinose <=> D-Ribulose | cytosol | 5.3.1.3 | WP_069834492.1 | -
CYTDH: Cytidine hydrolase | Cytidine + H2O => Cytosine + D-Ribose | cytosol | 3.2.2.8 | - | -
RBK: Ribokinase | ATP + D-Ribose => ADP + H+ + Alpha-D-Ribose 5-phosphate | cytosol | 2.7.1.15 | WP_069833509.1 | -
DRBK: Deoxyribokinase | ATP + Deoxyribose => 2-Deoxy-D-ribose 5-phosphate + ADP + H+ | cytosol | 2.7.1.15 | WP_069833509.1 | -
DRPA: Deoxyribose-phosphate aldolase | 2-Deoxy-D-ribose 5-phosphate => Acetaldehyde + Glyceraldehyde 3-phosphate | cytosol | 4.1.2.4 | WP_069834815.1 | -
TGBPA: Tagatose-bisphosphate aldolase | D-Tagatose 1,6-biphosphate <=> Dihydroxyacetone phosphate + Glyceraldehyde 3-phosphate | cytosol | 4.1.2.40 | - | -
G3PD2: Glycerol-3-phosphate dehydrogenase (NADP) | Glycerol 3-phosphate + NADP+ <=> Dihydroxyacetone phosphate + H+ + NADPH | cytosol | 1.1.1.94 | WP_069834958.1 | -
PPM2: Phosphopentomutase 2 (deoxyribose) | 2-Deoxy-D-ribose 1-phosphate <=> 2-Deoxy-D-ribose 5-phosphate | cytosol | 5.4.2.7 | - | -
DTARTD: D(-)-tartrate dehydratase | D-tartrate => H2O + Oxaloacetate | cytosol | 4.2.1.81 | WP_069835635.1 | -
GALS3: A-galactosidase (melibiose) | H2O + Melibiose => D-Galactose + D-Glucose | cytosol | 3.2.1.22 | WP_069834752.1 | -
GALKr: Galactokinase | ATP + D-Galactose <=> ADP + Alpha-D-Galactose 1-phosphate + H+ | cytosol | 2.7.1.6 | WP_069836911.1 | -
XYLI2: Xylose isomerase | D-Glucose <=> D-Fructose | cytosol | 5.3.1.5 | WP_069833486.1 | -
HEX7: Hexokinase (D-fructose:ATP) | ATP + D-Fructose => ADP + D-Fructose 6-phosphate + H+ | cytosol | 2.7.1.4 | WP_069834221.1 | -
MAN6PI: Mannose-6-phosphate isomerase | D-Mannose 6-phosphate <=> D-Fructose 6-phosphate | cytosol | 5.3.1.8 | WP_069834068.1 or WP_069834724.1 | -
GLYK: Glycerol kinase | ATP + Glycerol => ADP + Glycerol 3-phosphate + H+ | cytosol | 2.7.1.30 | WP_069835399.1 | -
GNK: Gluconokinase | ATP + D-Gluconate => 6-Phospho-D-gluconate + ADP + H+ | cytosol | 2.7.1.12 | WP_069836212.1 | -
HPYRI: Hydroxypyruvate isomerase | Hydroxypyruvate <=> 2-Hydroxy-3-oxopropanoate | cytosol | 5.3.1.22 | WP_069836173.1 | -
TRSARr: Tartronate semialdehyde reductase | 2-Hydroxy-3-oxopropanoate + H+ + NADH <=> (R)-Glycerate + NAD+ | cytosol | 1.1.1.60 | - | -
HPYRRx: Hydroxypyruvate reductase (NADH) | H+ + Hydroxypyruvate + NADH => (R)-Glycerate + NAD+ | cytosol | 1.1.1.81 | WP_069836162.1 | -
HPYRRy: Hydroxypyruvate reductase (NADPH) | H+ + Hydroxypyruvate + NADPH => (R)-Glycerate + NADP+ | cytosol | 1.1.1.81 | WP_069836162.1 | -
IDOND: L-idonate 5-dehydrogenase | 5-Dehydro-D-gluconate + H+ + NADH <=> L-Idonate + NAD+ | cytosol | 1.1.1.366 | - | -
INOSR: Ketoinositol reductase | Myo-Inositol + NADP+ <=> H+ + NADPH + 2-Inosose | cytosol | - | WP_069833483.1 | -
LACZ: B-galactosidase | H2O + Lactose => D-Galactose + D-Glucose | cytosol | 3.2.1.23 | WP_069835585.1 | -
LCADi: Lactaldehyde dehydrogenase | H2O + L-Lactaldehyde + NAD+ => 2 H+ + L-Lactate + NADH | cytosol | 1.2.1.22 | WP_069834794.1 | -
LCARS: Lacaldehyde reductase (S-propane-1,2-diol forming) | H+ + L-Lactaldehyde + NADH <=> (S)-Propane-1,2-diol + NAD+ | cytosol | 1.1.1.77 | WP_069837130.1 | -
MCITD: 2-methylcitrate dehydratase | 2-Methylcitrate => Cis-2-Methylaconitate + H2O | cytosol | 4.2.1.79 | - | -
MICITDr: 2-methylisocitrate dehydratase | Cis-2-Methylaconitate + H2O <=> Methylisocitrate | cytosol | 4.2.1.99 | WP_069836442.1 | -
MLTG5: Maltodextrin glucosidase (maltoheptaose) | H2O + Maltoheptaose => D-Glucose + Maltohexaose | cytosol | 3.2.1.20 | WP_069834219.1 or WP_069834752.1 | -
MLTG4: Maltodextrin glucosidase (maltohexaose) | H2O + Maltohexaose => D-Glucose + Maltopentaose | cytosol | 3.2.1.20 | WP_069834219.1 or WP_069834752.1 | -
MLTG3: Maltodextrin glucosidase (maltopentaose) | H2O + Maltopentaose => D-Glucose + Maltotetraose | cytosol | 3.2.1.74 | WP_069834219.1 or WP_069834752.1 | -
MLTG2: Maltodextrin glucosidase (maltotetraose) | H2O + Maltotetraose => D-Glucose + Maltotriose | cytosol | - | WP_069834219.1 or WP_069834752.1 | -
MLTG1: Maltodextrin glucosidase (maltotriose) | H2O + Maltotriose => D-Glucose + Maltose | cytosol | 3.2.1.20 | WP_069834219.1 or WP_069834752.1 | -
MTI: Maltose trehalose isomerase | Trehalose <=> Maltose | cytosol | 5.4.99.16 | WP_069834218.1 or WP_069835579.1 | -
MMM: Methylmalonyl-CoA mutase | Succinyl-CoA => (S)-Methylmalonyl-CoA | cytosol | - | WP_069833832.1 | -
MMCD: Methylmalonyl-CoA decarboxylase | H+ + (S)-Methylmalonyl-CoA => CO2 + Propanoyl-CoA | cytosol | 4.1.1.9 | - | -
MME: Methylmalonyl-CoA epimerase | (R)-Methylmalonyl-CoA <=> (S)-Methylmalonyl-CoA | cytosol | 5.1.99.1 | WP_069833801.1 | -
MMM2: Methylmalonyl-CoA mutase | Succinyl-CoA => (R)-Methylmalonyl-CoA | cytosol | 5.4.99.2 | WP_069833832.1 | -
MOTS4: Maltooligosyltrehalose synthase (maltoheptaose) | Maltoheptaose => Maltopentaosyltrehalose | cytosol | - | - | -
MOTH4: Maltooligosyltrehalose trehalohydrolase (maltopentaosyltrehalose) | H2O + Maltopentaosyltrehalose => Maltopentaose + Trehalose | cytosol | - | WP_069836831.1 | -
TREH: Alpha,alpha-trehalase | H2O + Trehalose => 2 D-Glucose | cytosol | 3.2.1.28 | WP_069836907.1 | -
PACCOAE: Ring 1,2-phenylacetyl-CoA epoxidase (NADPH) | H+ + NADPH + O2 + Phenylacetyl-CoA => H2O + NADP+ + Ring 1,2-epoxyphenylacetyl-CoA | cytosol | - | - | -
REPHACCOAI: Ring 1,2-epoxyphenylacetyl-CoA isomerase (oxepin-CoA forming) | Ring 1,2-epoxyphenylacetyl-CoA <=> 2-oxepin-2(3H)-ylideneacetyl-CoA | cytosol | - | WP_069836944.1 | -
OXCOAHDH: Oxepin-CoA hydrolase/ 3-oxo-5,6-dehydrosuberyl-CoA semialdehyde dehydrogenase (NADP+) | 2-oxepin-2(3H)-ylideneacetyl-CoA + 2 H2O + NADP+ => 3-oxo-5,6-dehydrosuberyl-CoA + 2 H+ + NADPH | cytosol | - | WP_069835844.1 | -
OXDHCOAT: 3-oxo-5,6-dehydrosuberyl-CoA thiolase | 3-oxo-5,6-dehydrosuberyl-CoA + CoA => 2,3-dehydroadipyl-CoA + Acetyl-CoA | cytosol | 2.3.1.223 | - | -
DHACOAH: 2,3-dehydroadipyl-CoA hydratase | 2,3-dehydroadipyl-CoA + H2O <=> (3S)-3-Hydroxyadipyl-CoA | cytosol | 4.2.1.17 | - | -
HADPCOADH3: 3-hydroxyadipyl-CoA dehydrogenase (NAD+) | (3S)-3-Hydroxyadipyl-CoA + NAD+ <=> H+ + NADH + 3-Oxoadipyl-CoA | cytosol | 1.1.1.35 | WP_069834558.1 | -
PFK_2: Phosphofructokinase | ATP + D-Tagatose 6-phosphate => ADP + H+ + D-Tagatose 1,6-biphosphate | cytosol | 2.7.1.56 | WP_069834749.1 | -
PGLYCP: Phosphoglycolate phosphatase | 2-Phosphoglycolate + H2O => Glycolate + Phosphate | cytosol | 3.1.3.18 | WP_069835361.1 | -
PGMT: Phosphoglucomutase | D-Glucose 1-phosphate <=> D-Glucose 6-phosphate | cytosol | 5.4.2.5 | WP_069834287.1 or WP_069834340.1 or WP_069835361.1 or WP_069836098.1 | -
TRE6PS: Alpha,alpha-trehalose-phosphate synthase (UDP-forming) | D-Glucose 6-phosphate + UDPglucose => H+ + Alpha,alpha'-Trehalose 6-phosphate + UDP | cytosol | 2.4.1.15 | - | -
TRE6PH: Trehalose-6-phosphate hydrolase | H2O + Alpha,alpha'-Trehalose 6-phosphate => D-Glucose 6-phosphate + D-Glucose | cytosol | 3.2.1.93 | WP_069834219.1 or WP_088124922.1 | -
PMANM: Phosphomannomutase | D-Mannose 1-phosphate <=> D-Mannose 6-phosphate | cytosol | 5.4.2.8 | WP_069834233.1 or WP_069837117.1 | -
MN6PP: Mannose 6-phosphate phosphatase | H2O + D-Mannose 6-phosphate => D-Mannose + Phosphate | cytosol | - | WP_069833484.1 | -
HEX4: Hexokinase (D-mannose:ATP) | ATP + D-Mannose => ADP + H+ + D-Mannose 6-phosphate | cytosol | 2.7.1.7 | WP_069834221.1 | -
SUCR: Sucrose hydrolyzing enzyme | H2O + Sucrose => D-Fructose + D-Glucose | cytosol | 3.2.1.48 | WP_069834219.1 | -
TREHpp: Alpha,alpha-trehalase (periplasm) | H2O + Trehalose => 2 D-Glucose | periplasm | 3.2.1.28 | WP_069836907.1 | -
UDPG4E: UDPglucose 4-epimerase | UDPglucose <=> UDPgalactose | cytosol | 5.1.3.2 | WP_069833873.1 or WP_069834057.1 or WP_069834074.1 or WP_069834338.1 or WP_069836731.1 or WP_069836967.1 | -
XYLI1: Xylose isomerase | D-Xylose <=> D-Xylulose | cytosol | 5.3.1.5 | WP_069833486.1 | -
XYLK: Xylulokinase | ATP + D-Xylulose => ADP + H+ + D-Xylulose 5-phosphate | cytosol | 2.7.1.17 | WP_069833485.1 | -

Genes: WP_069834527.1, WP_069834486.1, WP_069834878.1, WP_069836029.1, WP_069834695.1, WP_069834794.1, WP_069834806.1, WP_069834492.1, WP_069833509.1, WP_069834815.1, WP_069835635.1, WP_069834958.1, WP_069836911.1, WP_069834752.1, WP_069835399.1, WP_069836212.1, WP_069834558.1, WP_069834221.1, WP_069834140.1, WP_069837151.1, WP_069836173.1, WP_069836162.1, WP_069833483.1, WP_069835585.1, WP_069837130.1, WP_069834068.1, WP_069834724.1, WP_069836442.1, WP_069834219.1, WP_069833801.1, WP_069833832.1, WP_069833484.1, WP_069836831.1, WP_069834218.1, WP_069835579.1, WP_069835844.1, WP_069834749.1, WP_069835361.1, WP_069834287.1, WP_069834340.1, WP_069836098.1, WP_069834233.1, WP_069837117.1, WP_069836944.1, WP_088124922.1, WP_069836907.1, WP_069833873.1, WP_069834057.1, WP_069834074.1, WP_069834338.1, WP_069836731.1, WP_069836967.1, WP_069833486.1, WP_069833485.1